Organism: Citrus clementina
Source: MapMan bin assignment (PLAZA 5.0)

Genes assigned to this bin (1):
- LOC18034907 (DNA ligase 1)

MapMan bin: Cell cycle organisation > DNA replication > maturation > DNA ligase (LIG1)
Identifier: 13.2.4.3
Parent bin: Cell cycle organisation > DNA replication > maturation
